A KEGG organism pathway
Organism: Brucella inopinata (Prokaryotes > Bacteria > Alphaproteobacteria > Brucella)
Genes are placed on KEGG's reference pathway by orthology. The organism may not use every step.

[Interactions and regulation (reference wiring, genes placed by orthology)]
The complex of fliN + fliM + fliG acts indirectly on the complex of motA + motB.
Dipeptide activates BR141012304_11134 [dppA].

[Genes]
BR141012304_11134: ABC transporter, substrate-binding protein [K12368]
fliG (BR141012304_21159): flagellar motor switch protein G [K02410]
fliM (BR141012304_21162): flagellar motor switch protein FliM [K02416]
fliN (BR141012304_21160): flagellar motor switch protein FliN [K02417]
motA (BR141012304_21163): flagellar motor protein MotA [K02556]
motB (BR141012304_20911): flagellar motor protein MotB [K02557]

This pathway is Bacterial chemotaxis - Brucella inopinata.
KEGG pathway bio02030
Class: Cellular Processes > Cell motility
